Lipid A biosynthesis in Archangium gephyra DSM 2261

Genome GCF_001027285.1 (Myxococcota); 9 of 9 orthologous groups present.

- LpxA, Acyl-[acyl carrier protein]--UDP-N-acetylglucosamine O-acyltransferase (COG1043; EC 2.3.1.129): AA314_RS20645 (WP_047856870.1, 258 aa)
  a (3R)-hydroxyacyl-[ACP] + UDP-N-acetyl-alpha-D-glucosamine = a UDP-3-O-[(3R)-3-hydroxyacyl]-N-acetyl-alpha-D-glucosamine + holo-[ACP]
- LpxC, UDP-3-O-acyl-N-acetylglucosamine deacetylase (COG0774; EC 3.5.1.108): AA314_RS19125 (WP_047856638.1, 309 aa)
  a UDP-3-O-[(3R)-3-hydroxyacyl]-N-acetyl-alpha-D-glucosamine + H2O = a UDP-3-O-[(3R)-3-hydroxyacyl]-alpha-D-glucosamine + acetate
- LpxD, UDP-3-O-[3-hydroxymyristoyl] glucosamine N-acyltransferase (COG1044; EC 2.3.1.191): AA314_RS20635 (WP_082175268.1, 354 aa)
  a UDP-3-O-[(3R)-3-hydroxyacyl]-alpha-D-glucosamine + a (3R)-hydroxyacyl-[ACP] = a UDP-2-N,3-O-bis[(3R)-3-hydroxyacyl]-alpha-D-glucosamine + holo-[ACP] + H(+)
- LpxB, Lipid A disaccharide synthetase (COG0763; EC 2.4.1.182): AA314_RS20675 (WP_047856876.1, 384 aa)
  a lipid X + a UDP-2-N,3-O-bis[(3R)-3-hydroxyacyl]-alpha-D-glucosamine = a lipid A disaccharide + UDP + H(+)
- LpxK, Tetraacyldisaccharide-1-P 4'-kinase (Lipid A 4'-kinase) (COG1663; EC 2.7.1.130): AA314_RS20745 (WP_047856888.1, 356 aa)
  a lipid A disaccharide + ATP = a lipid IVA + ADP + H(+)
- KdsA, 3-deoxy-D-manno-octulosonic acid (KDO) 8-phosphate synthase (COG2877; EC 2.5.1.55): AA314_RS11050 (WP_047855427.1, 278 aa)
  D-arabinose 5-phosphate + phosphoenolpyruvate + H2O = 3-deoxy-alpha-D-manno-2-octulosonate-8-phosphate + phosphate
- KdsB, CMP-2-keto-3-deoxyoctulosonic acid synthetase (COG1212; EC 2.7.7.38): AA314_RS11070 (WP_047855430.1, 246 aa)
  3-deoxy-alpha-D-manno-oct-2-ulosonate + CTP = CMP-3-deoxy-beta-D-manno-octulosonate + diphosphate
- KdtA, 3-deoxy-D-manno-octulosonic-acid transferase (COG1519; EC 2.4.99.12;EC 2.4.99.13): AA314_RS20735 (WP_047856886.1, 441 aa)
  a lipid IVA + CMP-3-deoxy-beta-D-manno-octulosonate = an alpha-Kdo-(2->6)-lipid IVA + CMP + H(+); an alpha-Kdo-(2->6)-lipid IVA + CMP-3-deoxy-beta-D-manno-octulosonate = an alpha-Kdo-(2->4)-alpha-Kdo-(2->6)-lipid IVA + CMP + H(+)
- LpxP, Palmitoleoyl-ACP: Kdo2-lipid-IV acyltransferase (COG1560; EC 2.3.1.242): AA314_RS10430 (WP_047855330.1, 308 aa), AA314_RS48525 (WP_047861118.1, 329 aa)
  (9Z)-hexadecenoyl-[ACP] + alpha-Kdo-(2->4)-alpha-Kdo-(2->6)-lipid IVA (E. coli) = (9Z)-hexadecenoyl-(Kdo)2-lipid IVA (E. coli) + holo-[ACP]
